One subsystem of EMBL GEMs Marmoricola aequoreus NRRL B 24464, a genome-scale metabolic model of Marmoricola aequoreus NRRL B 24464: 3 reactions and 2 genes.
The model file names no subsystems; reactions are grouped by the subsystem or pathway that their identifiers have in BiGG, VMH, KEGG or MetaCyc, so a group may be only a fragment of its pathway.

1. Ribitol transport in via proton symporter
   H+ [extracellular space] + Ribitol [extracellular space] -> H+ [cytosol] + Ribitol [cytosol]

2. Ribitol dehydrogenase, EC 1.1.1.56
   NAD+ + Ribitol <-> H+ + NADH + D-Ribulose  (cytosol)
   Genes: WP_030485432.1

3. RBK Dr, EC 2.7.1.16, 2.7.1.47
   ATP + D-Ribulose -> ADP + H+ + D-Ribulose 5-phosphate  (cytosol)
   Genes: WP_030483798.1

Subsystem: Pentose and glucuronate interconversions